molybdenum cofactor biosynthesis

Organism: Oryza barthii
Source: ObarthiiCyc enzyme list, placed on PMN pathways by enzyme name (computationally predicted pathway/genome database)

Reaction steps:
1. S-adenosyl-L-methionine + GTP + a reduced two electron carrier => (8S)-3',8-cyclo-7,8-dihydroguanosine 5'-triphosphate + L-methionine + 5'-deoxyadenosine + an oxidized electron carrier + H+ (EC 4.1.99.22; RXN-8340)
   enzyme: GTP 3',8'-cyclase, encoded by OBART12G13230, OBART04G14950, OBART02G11210
2. (8S)-3',8-cyclo-7,8-dihydroguanosine 5'-triphosphate => cyclic pyranopterin phosphate + diphosphate (EC 4.6.1.17; RXN-17809)
   enzyme: cyclic pyranopterin monophosphate synthase, encoded by OBART04G14950
3. cyclic pyranopterin phosphate + 2 thiocarboxylated [small subunit of molybdopterin synthase] + H2O => molybdopterin + 2 small subunit of molybdopterin synthase + 3 H+ (EC 2.8.1.12; RXN-8342)
   enzyme: molybdopterin synthase, encoded by OBART02G03340, OBART02G18210
   follows step 5
4. a small subunit of molybdopterin synthase + ATP + H+ => a carboxy-adenylated [small subunit of molybdopterin synthase] + diphosphate (EC 2.7.7.80; RXN-11361)
   enzyme: molybdopterin-synthase adenylyltransferase, encoded by OBART02G36420, OBART02G18660, OBART02G18670
5. a carboxy-adenylated [small subunit of molybdopterin synthase] + a [molybdopterin synthase sulfurtransferase]-S-sulfanyl-L-cysteine + a reduced two electron carrier => a thiocarboxylated [small subunit of molybdopterin synthase] + a [molybdopterin synthase sulfurtransferase]-L-cysteine + AMP + an oxidized electron carrier + H+ (EC 2.8.1.11; RXN-12473)
   enzyme: molybdopterin synthase sulfurtransferase, encoded by OBART02G36420, OBART02G18660, OBART02G18670
6. H+ + molybdopterin + ATP => adenylyl-molybdopterin + diphosphate (EC 2.7.7.75; RXN-8344)
   no enzyme is linked to this step in the database
   follows step 3
7. adenylyl-molybdopterin + molybdate + H+ => MoO2-molybdopterin cofactor + AMP + H2O (EC 2.10.1.1; RXN-8348)
   enzyme: molybdopterin molybdotransferase, encoded by OBART04G28360
8. L-cysteine + an [L-cysteine desulfurase]-L-cysteine <=> L-alanine + an [L-cysteine desulfurase]-S-sulfanyl-L-cysteine (EC 2.8.1.7; RXN0-308)
   enzyme: L-cysteine:[protein cysteine] sulfurtransferase, encoded by OBART03G05570, OBART12G05180, OBART12G05200, OBART12G08900, OBART09G06230, OBART01G29700

Genes (14): OBART12G13230, OBART04G14950, OBART02G11210, OBART02G03340, OBART02G18210, MOCS3, OBART02G18670, OBART04G28360, OBART03G05570, OBART12G05180, OBART12G05200, OBART12G08900, OBART09G06230, OBART01G29700

Identifier: PWY-6823
Pathway class: Molybdenum-Containing Cofactor Biosynthesis
Linked pathways: molybdopterin -> molybdenum cofactor biosynthesis
Evidence in the reference record: experimental

Summary (from the reference record of this pathway):
General Background The transition element molybdenum (Mo) has been long known as an essential micronutrient across the kingdoms of plants, animals, fungi and bacteria. However, molybdate itself is catalytically inactive and, with the exception of bacterial nitrogenase, needs to be activated through complexation by a special cofactor. There are several molybdenum cofactors, including molybdopterin (MPT), guanylyl molybdenum cofactor (MGD), cytidylyl molybdenum cofactor, or others [PMID 1587808]. The chemical nature and biosynthesis of molybdenum cofactors have been investigated in detail in bacteria [PMID 7836363, 8514783, 8514782, 1587808, 14761975] and plants [PMID 16669776, 16784786, 12147719, 16234918, 9421926]. All of the different cofactors are synthesized from molybdopterin (MPT). The variability of the molybdenum cofactors found in bacteria is achieved by the attachment of GMP, AMP, IMP, or CMP to the phosphate group of MPT. The MPT structure is conserved in all organisms and it has been demonstrated that its biosynthesis is preserved in bacteria and plants alike. It is produced from GTP via cyclic pyranopterin monophosphate (precursor Z) in two steps catalyzed by cyclic pyranopterin monophosphate synthase and molybdopterin synthase [PMID 7890743]. The small subunits of MPT synthases from different organisms (such as the bacterial MoaD protein) contain a double glycine motif at the C terminus. The free carboxylate group of the terminal glycine is activated by an accessory protein (MoeB in bacteria, MOCS3 in humans and Cnx5 in plants) to a carboxy-adenylate form, which is then sulfurylated by a sulfurase, resulting in a thiocarboxylate. Each small subunit in the complex donates the sulfur atom of the thiocarboxylate to cyclic pyranopterin monophosphate, resulting in formation of molybdopterin [PMID 11459846]. The insertion of Mo into molybdopterin, forming the biologically active prosthetic group, is catalyzed in eukaryotes by a multifunctional two-domain protein. The protein first activates molybdopterin to adenylyl-molybdopterin [PMID 15504727, 9341109, 11554796, 12590921, 10823911] and then inserts molybdate into the cofactor in a step that involves AMP cleavage [PMID 16636046, 15504727]. In a somewhat analogous manner, in Escherichia coli the MoeA protein mediates ligation of Mo to molybdopterin while the MogA protein enhances this process in an ATP-dependent manner [PMID 17198377]. The insertion of Mo coincides with the release of copper bound to the molybdopterin dithiolate sulfur [PMID 15306815] which seems to play a more stabilizing role of MPT-AMP than being actively involved in Mo insertion [PMID 16636046]. About This Pathway A difference between the prokaryotic and eukaryotic pathways occurs early in the pathway. In the bacterial pathway, the cysteine desulfurase (IscS) transfers a sulfur atom from L-cysteine directly to the small subunit of the MPT synthase, MoaD. In the eukaryotic pathway the sulfur from L-cysteine is first transferred to a cysteine desulfurylase (NFS1) [PMID 18650437], which transfers it to the sulfurylase domain of MOCS3. The latter transfers the sulfur to the small subunit of the molybdopterin synthase. Other differences between the two pathways are at the enzyme level. Some of the eukaryotic enzymes are fusion proteins with two functional domains, each catalyzing a different step in the pathway, while the bacterial proteins are single domain enzymes and catalyze only a single step.
